FAD biosynthesis in Leptospira interrogans serovar Lai str. 56601

Class: Cofactor biosynthesis. Proteins placed by automatic annotation (unreviewed entries).

Sub-pathway: FAD from FMN
Step 1 of 1: FAD synthase (EC 2.7.7.2); riboflavin kinase (EC 2.7.1.26). Genes: ribF (LA_3449, Q8F0P3)
  FMN + ATP + H(+) = FAD + diphosphate [RHEA:17237]
  riboflavin + ATP = FMN + ADP + H(+) [RHEA:14357]
